Organism: Komagataeibacter xylinus. Proteins placed by automatic annotation (unreviewed entries).

Member: D-alanine--D-alanine ligase (EC 6.3.2.4). Genes: ddl (CFR75_13990, A0A318PID0)
  2 D-alanine + ATP = D-alanyl-D-alanine + ADP + phosphate + H(+) [RHEA:11224]
Member: UDP-N-acetylmuramate dehydrogenase (EC 1.3.1.98). Genes: murB (CFR75_13985, A0A318PFW2)
  UDP-N-acetyl-alpha-D-muramate + NADP(+) = UDP-N-acetyl-3-O-(1-carboxyvinyl)-alpha-D-glucosamine + NADPH + H(+) [RHEA:12248]
Member: glutamate racemase (EC 5.1.1.3). Genes: murI (CFR75_06425, A0A318PMW2)
  L-glutamate = D-glutamate [RHEA:12813]
Member: UDP-N-acetylmuramoyl-L-alanine--D-glutamate ligase (EC 6.3.2.9). Genes: murD (CFR75_13965, A0A318PFC2)
  UDP-N-acetyl-alpha-D-muramoyl-L-alanine + D-glutamate + ATP = UDP-N-acetyl-alpha-D-muramoyl-L-alanyl-D-glutamate + ADP + phosphate + H(+) [RHEA:16429]
Member: UDP-N-acetylglucosamine 1-carboxyvinyltransferase (EC 2.5.1.7). Genes: murA (CFR75_06815, A0A318Q3Q9)
  phosphoenolpyruvate + UDP-N-acetyl-alpha-D-glucosamine = UDP-N-acetyl-3-O-(1-carboxyvinyl)-alpha-D-glucosamine + phosphate [RHEA:18681]
Member: UDP-N-acetylmuramate--L-alanine ligase (EC 6.3.2.8). Genes: murC (CFR75_13980, A0A318PQY4)
  UDP-N-acetyl-alpha-D-muramate + L-alanine + ATP = UDP-N-acetyl-alpha-D-muramoyl-L-alanine + ADP + phosphate + H(+) [RHEA:23372]
Member: UDP-N-acetylmuramoyl-L-alanyl-D-glutamate--2,6-diaminopimelate ligase (EC 6.3.2.13). Genes: murE (CFR75_13950, A0A318PIA4)
  UDP-N-acetyl-alpha-D-muramoyl-L-alanyl-D-glutamate + meso-2,6-diaminopimelate + ATP = UDP-N-acetyl-alpha-D-muramoyl-L-alanyl-gamma-D-glutamyl-meso-2,6-diaminopimelate + ADP + phosphate + H(+) [RHEA:23676]
Member: peptidoglycan glycosyltransferase (EC 2.4.99.28). Genes: CFR75_10465 (A0A318PK35), mrdB (CFR75_04535, A0A318PKF9)
  [GlcNAc-(1->4)-Mur2Ac(oyl-L-Ala-gamma-D-Glu-L-Lys-D-Ala-D-Ala)](n)-di-trans,octa-cis-undecaprenyl diphosphate + beta-D-GlcNAc-(1->4)-Mur2Ac(oyl-L-Ala-gamma-D-Glu-L-Lys-D-Ala-D-Ala)-di-trans,octa-cis-undecaprenyl diphosphate = [GlcNAc-(1->4)-Mur2Ac(oyl-L-Ala-gamma-D-Glu-L-Lys-D-Ala-D-Ala)](n+1)-di-trans,octa-cis-undecaprenyl diphosphate + di-trans,octa-cis-undecaprenyl diphosphate + H(+) [RHEA:23708]
Member: UDP-N-acetylmuramoyl-tripeptide--D-alanyl-D-alanine ligase (EC 6.3.2.10). Genes: murF (CFR75_13955, A0A318PI95)
  D-alanyl-D-alanine + UDP-N-acetyl-alpha-D-muramoyl-L-alanyl-gamma-D-glutamyl-meso-2,6-diaminopimelate + ATP = UDP-N-acetyl-alpha-D-muramoyl-L-alanyl-gamma-D-glutamyl-meso-2,6-diaminopimeloyl-D-alanyl-D-alanine + ADP + phosphate + H(+) [RHEA:28374]
Member: phospho-N-acetylmuramoyl-pentapeptide-transferase (EC 2.7.8.13). Genes: mraY (CFR75_13960, A0A318PFG4)
  UDP-N-acetyl-alpha-D-muramoyl-L-alanyl-gamma-D-glutamyl-meso-2,6-diaminopimeloyl-D-alanyl-D-alanine + di-trans,octa-cis-undecaprenyl phosphate = di-trans,octa-cis-undecaprenyl diphospho-N-acetyl-alpha-D-muramoyl-L-alanyl-D-glutamyl-meso-2,6-diaminopimeloyl-D-alanyl-D-alanine + UMP [RHEA:28386]
Member: undecaprenyldiphospho-muramoylpentapeptide beta-N-acetylglucosaminyltransferase (EC 2.4.1.227). Genes: murG (CFR75_13975, A0A318PJP1)
  di-trans,octa-cis-undecaprenyl diphospho-N-acetyl-alpha-D-muramoyl-L-alanyl-D-glutamyl-meso-2,6-diaminopimeloyl-D-alanyl-D-alanine + UDP-N-acetyl-alpha-D-glucosamine = di-trans,octa-cis-undecaprenyl diphospho-[N-acetyl-alpha-D-glucosaminyl-(1->4)]-N-acetyl-alpha-D-muramoyl-L-alanyl-D-glutamyl-meso-2,6-diaminopimeloyl-D-alanyl-D-alanine + UDP + H(+) [RHEA:31227]
Other members. Genes: CFR75_06325 (A0A318PJ55), mviN (CFR75_01595, A0A318PL60)

Pathway: peptidoglycan biosynthesis (cell wall biogenesis) in Komagataeibacter xylinus.
